AGORA2 Aeromonas caviae FDAARGOS 75: Inositol phosphate metabolism
Organism: Aeromonas caviae FDAARGOS 75
3 reactions and 1 gene.

- H2O + 1D-myo-inositol 1-phosphate(2-) => myo-inositol + phosphate in the cytosol. Myo-Inositol 1-Phosphatase (EC 3.1.3.25), encoded by Aeromonas_caviae_FDAARGOS_75__.RAST.CDS.2571.
- H2O + 1D-myo-inositol 3-phosphate(2-) => myo-inositol + phosphate in the cytosol. Myo-Inositol 3-Phosphatase (EC 3.1.3.25), encoded by Aeromonas_caviae_FDAARGOS_75__.RAST.CDS.2571.
- H2O + 1D-myo-inositol 4-phosphate(2-) => myo-inositol + phosphate in the cytosol. Myo-Inositol 4-Phosphatase (EC 3.1.3.25), encoded by Aeromonas_caviae_FDAARGOS_75__.RAST.CDS.2571.